Pathway: Glycolysis / Gluconeogenesis - Capsicum annuum (peppers)
KEGG pathway cann00010
Organism: Capsicum annuum (peppers) (Eukaryotes > Plants > Eudicots > Nightshade family)
Genes are placed on KEGG's reference pathway by orthology. The organism may not use every step.
Class: Metabolism > Carbohydrate metabolism

Glycolysis is the process of converting glucose into pyruvate and generating small amounts of ATP (energy) and NADH (reducing power). It is a central pathway that produces important precursor metabolites: six-carbon compounds of glucose-6P and fructose-6P and three-carbon compounds of glycerone-P, glyceraldehyde-3P, glycerate-3P, phosphoenolpyruvate, and pyruvate. Acetyl-CoA, another important precursor metabolite, is produced by oxidative decarboxylation of pyruvate. When the enzyme genes of this pathway are examined in completely sequenced genomes, the reaction steps of three-carbon compounds from glycerone-P to pyruvate form a conserved core module, which is found in almost all organisms and which sometimes contains operon structures in bacterial genomes. Gluconeogenesis is a synthesis pathway of glucose from noncarbohydrate precursors. It is essentially a reversal of glycolysis with minor variations of alternative paths.

Glycolysis (Embden-Meyerhof pathway), glucose => pyruvate (module M00001, complete in this genome)
(1) alpha-D-Glucose => alpha-D-Glucose 6-phosphate. ATP + alpha-D-Glucose <=> ADP + alpha-D-Glucose 6-phosphate (R01786, EC 2.7.1.1). Catalysed by hexokinase: 107861787, 107866897, 107860142, 107876107, 107848321, 107840969.
(2) alpha-D-Glucose 6-phosphate <=> D-Fructose 6-phosphate (R13199, EC 5.3.1.9). Catalysed by glucose-6-phosphate isomerase: 107863463, 107867385.
(3) D-Fructose 6-phosphate => D-Fructose 1,6-bisphosphate. ATP + D-Fructose 6-phosphate <=> ADP + D-Fructose 1,6-bisphosphate (R00756, EC 2.7.1.11). Catalysed by 6-phosphofructokinase 1: 107838898, 107870082, 107870147, 107878064, 107863539, 107851138, 107850324, 124888484.
(4) D-Fructose 1,6-bisphosphate <=> Glycerone phosphate + D-Glyceraldehyde 3-phosphate (R01068, EC 4.1.2.13). Catalysed by fructose-bisphosphate aldolase, class I: 107853384, 107878843, 107858551, 107859905, 107840477, 107844273, 107843644, 107847685.
(5) Glycerone phosphate <=> D-Glyceraldehyde 3-phosphate. D-Glyceraldehyde 3-phosphate <=> Glycerone phosphate (R01015, EC 5.3.1.1). Catalysed by triosephosphate isomerase (TIM): 107873504, 107840530, 107870207.
(6) D-Glyceraldehyde 3-phosphate <=> 3-Phospho-D-glyceroyl phosphate. D-Glyceraldehyde 3-phosphate + Orthophosphate + NAD+ <=> 3-Phospho-D-glyceroyl phosphate + NADH + H+ (R01061, EC 1.2.1.12). Catalysed by glyceraldehyde 3-phosphate dehydrogenase (phosphorylating): 107852742, 107862704, 107875869, 107845282, 107848523.
(7) 3-Phospho-D-glyceroyl phosphate <=> 3-Phospho-D-glycerate. ATP + 3-Phospho-D-glycerate <=> ADP + 3-Phospho-D-glyceroyl phosphate (R01512, EC 2.7.2.3). Catalysed by phosphoglycerate kinase: 107878881, 107878882, 107843118.
(8) 3-Phospho-D-glycerate <=> 2-Phospho-D-glycerate. 2-Phospho-D-glycerate <=> 3-Phospho-D-glycerate (R01518, EC 5.4.2.11, 5.4.2.12). Catalysed by 2,3-bisphosphoglycerate-dependent phosphoglycerate mutase: 107867550, 107851030; 2,3-bisphosphoglycerate-independent phosphoglycerate mutase: 107878039; 2,3-bisphosphoglycerate-dependent phosphoglycerate mutase: 107858671.
(9) 2-Phospho-D-glycerate <=> Phosphoenolpyruvate. 2-Phospho-D-glycerate <=> Phosphoenolpyruvate + H2O (R00658, EC 4.2.1.11). Catalysed by enolase 1/2/3: 107862371, 107875499, 107843197.
(10) Phosphoenolpyruvate => Pyruvate. ATP + Pyruvate <=> ADP + Phosphoenolpyruvate (R00200, EC 2.7.1.40). Catalysed by pyruvate kinase: 107877384, 107857624, 107864665, 107840161, 107850589, 107869328, 107863168, 107843171, 107870413, 107843616, 124885405.

Gluconeogenesis, oxaloacetate => fructose-6P (module M00003, complete in this genome)
(1) Oxaloacetate => Phosphoenolpyruvate. ATP + Oxaloacetate <=> ADP + Phosphoenolpyruvate + CO2 (R00341, EC 4.1.1.49). Catalysed by phosphoenolpyruvate carboxykinase (ATP): 107867324, 107851818.
(2) Phosphoenolpyruvate <=> 2-Phospho-D-glycerate. Reaction R00658 (107862371, 107875499, 107843197), as in step 9 of module M00001.
(3) 2-Phospho-D-glycerate <=> 3-Phospho-D-glycerate. Reaction R01518 (107867550, 107851030, 107878039, 107858671), as in step 8 of module M00001.
(4) 3-Phospho-D-glycerate <=> 3-Phospho-D-glyceroyl phosphate. Reaction R01512 (107878881, 107878882, 107843118), as in step 7 of module M00001.
(5) 3-Phospho-D-glyceroyl phosphate <=> D-Glyceraldehyde 3-phosphate. Reaction R01061 (107852742, 107862704, 107875869, 107845282, 107848523), as in step 6 of module M00001.
(6) D-Glyceraldehyde 3-phosphate <=> Glycerone phosphate. Reaction R01015 (107873504, 107840530, 107870207), as in step 5 of module M00001.
(7) Glycerone phosphate + D-Glyceraldehyde 3-phosphate <=> D-Fructose 1,6-bisphosphate. Reaction R01068 (107853384, 107878843, 107858551, 107859905, 107840477, 107844273, 107843644, 107847685), as in step 4 of module M00001.
(8) D-Fructose 1,6-bisphosphate => D-Fructose 6-phosphate. D-Fructose 1,6-bisphosphate + H2O <=> D-Fructose 6-phosphate + Orthophosphate (R00762, EC 3.1.3.11). Catalysed by fructose-1,6-bisphosphatase I: 107867663, 107840104, 107842812, 107850669, 107845980.

Pyruvate oxidation, pyruvate => acetyl-CoA (module M00307, complete in this genome)
(1) Pyruvate + Thiamin diphosphate => 2-(alpha-Hydroxyethyl)thiamine diphosphate. Pyruvate + Thiamin diphosphate <=> 2-(alpha-Hydroxyethyl)thiamine diphosphate + CO2 (R00014, EC 1.2.4.1, 4.1.1.1). Catalysed by pyruvate dehydrogenase E1 component subunit alpha: 107870745, 107841791, 107856624, 107847622; pyruvate dehydrogenase E1 component subunit beta: 107862877, 107846758, 107847937, 107870448, 107875817, 107859051; pyruvate decarboxylase: 107859311, 107845990, 107874609.
(2) 2-(alpha-Hydroxyethyl)thiamine diphosphate + Enzyme N6-(lipoyl)lysine <=> [Dihydrolipoyllysine-residue acetyltransferase] S-acetyldihydrolipoyllysine + Thiamin diphosphate (R03270, EC 1.2.4.1). Catalysed by pyruvate dehydrogenase E1 component subunit alpha: 107870745, 107841791, 107856624, 107847622; pyruvate dehydrogenase E1 component subunit beta: 107862877, 107846758, 107847937, 107870448, 107875817, 107859051.
(3) [Dihydrolipoyllysine-residue acetyltransferase] S-acetyldihydrolipoyllysine <=> Acetyl-CoA + Enzyme N6-(dihydrolipoyl)lysine. Acetyl-CoA + Enzyme N6-(dihydrolipoyl)lysine <=> CoA + [Dihydrolipoyllysine-residue acetyltransferase] S-acetyldihydrolipoyllysine (R02569, EC 2.3.1.12). Catalysed by pyruvate dehydrogenase E2 component (dihydrolipoyllysine-residue acetyltransferase): 107877500, 107850766, 107867814, 107847314.
Alternative to steps 1-3: Pyruvate => Acetyl-CoA. Pyruvate + CoA + NAD+ <=> Acetyl-CoA + CO2 + NADH + H+ (R00209, EC 1.2.1.104). Catalysed by pyruvate dehydrogenase E1 component subunit alpha: 107870745, 107841791, 107856624, 107847622; pyruvate dehydrogenase E1 component subunit beta: 107862877, 107846758, 107847937, 107870448, 107875817, 107859051; dihydrolipoyl dehydrogenase: 107871206, 107839682, 107871223, 107850225; pyruvate dehydrogenase E2 component (dihydrolipoyllysine-residue acetyltransferase): 107877500, 107850766, 107867814, 107847314.
(4) Enzyme N6-(dihydrolipoyl)lysine <=> Enzyme N6-(lipoyl)lysine. Enzyme N6-(dihydrolipoyl)lysine + NAD+ <=> Enzyme N6-(lipoyl)lysine + NADH + H+ (R07618, EC 1.8.1.4). Catalysed by dihydrolipoyl dehydrogenase: 107871206, 107839682, 107871223, 107850225.

Further reactions
alpha-D-Glucose <=> beta-D-Glucose (R01602, EC 5.1.3.3). Catalysed by aldose 1-epimerase: 107860543, 107860544, 107860545, 107860546, 107862519, 107861459, 107861460, 107862221.
beta-D-Glucose => beta-D-Glucose 6-phosphate. ATP + beta-D-Glucose <=> ADP + beta-D-Glucose 6-phosphate (R01600, EC 2.7.1.1). Catalysed by hexokinase: 107861787, 107866897, 107860142, 107876107, 107848321, 107840969.
alpha-D-Glucose 6-phosphate <=> beta-D-Glucose 6-phosphate (R02739, EC 5.1.3.15, 5.3.1.9). Catalysed by glucose-6-phosphate 1-epimerase: 107839269, 107855325, 107858824, 107859988, 107877951, 107845740; glucose-6-phosphate isomerase: 107863463, 107867385.
alpha-D-Glucose 6-phosphate <=> beta-D-Fructose 6-phosphate (R02740, EC 5.3.1.9). Catalysed by glucose-6-phosphate isomerase: 107863463, 107867385.
D-Fructose 6-phosphate <=> D-Fructose 1,6-bisphosphate. Diphosphate + D-Fructose 6-phosphate <=> Orthophosphate + D-Fructose 1,6-bisphosphate (R00764, EC 2.7.1.90). Catalysed by diphosphate-dependent phosphofructokinase: 107866750, 107878178, 107851137, 107859631.
D-Glyceraldehyde 3-phosphate => 3-Phospho-D-glycerate. D-Glyceraldehyde 3-phosphate + NADP+ + H2O <=> 3-Phospho-D-glycerate + NADPH + H+ (R01058, EC 1.2.1.9). Catalysed by glyceraldehyde-3-phosphate dehydrogenase (NADP+): 107877631.
2,3-Bisphospho-D-glycerate => 2-Phospho-D-glycerate. 2,3-Bisphospho-D-glycerate + H2O <=> 2-Phospho-D-glycerate + Orthophosphate (R09532, EC 3.1.3.80). Catalysed by multiple inositol-polyphosphate phosphatase / 2,3-bisphosphoglycerate 3-phosphatase: 107871120.
Pyruvate <=> Phosphoenolpyruvate. ATP + Pyruvate + Orthophosphate <=> AMP + Phosphoenolpyruvate + Diphosphate (R00206, EC 2.7.9.1). Catalysed by pyruvate, orthophosphate dikinase: 107842003.
Acetate => Acetyl-CoA. ATP + Acetate + CoA <=> AMP + Diphosphate + Acetyl-CoA (R00235, EC 6.2.1.1). Catalysed by acetyl-CoA synthetase: 107860795; acetate/butyrate---CoA ligase: 107851004, 107878670.
2-(alpha-Hydroxyethyl)thiamine diphosphate => Acetaldehyde. Acetaldehyde + Thiamin diphosphate <=> 2-(alpha-Hydroxyethyl)thiamine diphosphate (R00755, EC 4.1.1.1). Catalysed by pyruvate decarboxylase: 107859311, 107845990, 107874609.
Acetaldehyde <=> Acetate. Acetaldehyde + NAD+ + H2O <=> Acetate + NADH + H+ (R00710, EC 1.2.1.3). Catalysed by aldehyde dehydrogenase (NAD+): 107860628, 107862407, 107848079, 107859921, 107873002; aldehyde dehydrogenase family 7 member A1: 107861672.
(S)-Lactate <=> Pyruvate. (S)-Lactate + NAD+ <=> Pyruvate + NADH + H+ (R00703, EC 1.1.1.27). Catalysed by L-lactate dehydrogenase: 107867486, 107851205.
Ethanol <=> Acetaldehyde. Ethanol + NADP+ <=> Acetaldehyde + NADPH + H+ (R00746, EC 1.1.1.2). Catalysed by alcohol dehydrogenase (NADP+): 107843459, 107842839.
Ethanol <=> Acetaldehyde. Ethanol + NAD+ <=> Acetaldehyde + NADH + H+ (R00754, EC 1.1.1.1). Catalysed by S-(hydroxymethyl)glutathione dehydrogenase / alcohol dehydrogenase: 107866810, 107867453, 107850388, 107842457, 107847267; alcohol dehydrogenase class-P: 107867711, 107869625, 107873027.
D-Glucose 1-phosphate <=> alpha-D-Glucose 6-phosphate (R00959, EC 5.4.2.2). Catalysed by phosphoglucomutase: 107843130, 107863363, 107867403.

Modules complete in this genome
Glycolysis, core module involving three-carbon compounds (M00002)
Gluconeogenesis, oxaloacetate => fructose-6P (M00003)
Glycolysis (Embden-Meyerhof pathway), glucose => pyruvate (M00001)
Pyruvate oxidation, pyruvate => acetyl-CoA (M00307)
